Proteasome - Kwoniella mangroviensis
KEGG pathway kmg03050
Organism: Kwoniella mangroviensis (Eukaryotes > Fungi > Basidiomycetes > Tremellomycetes)
The steps and any description are KEGG's general ones. This genome's genes are matched to them by orthology.
Class: Genetic Information Processing > Folding, sorting and degradation

Genes
* I203_108548 (30167862): 20S proteasome subunit alpha 6 [K02725; EC 3.4.25.1]
* I203_108469 (30165178): 20S proteasome subunit alpha 2 [K02726; EC 3.4.25.1]
* I203_105789 (30161414): 20S proteasome subunit alpha 7 [K02727; EC 3.4.25.1]
* I203_100053 (30167797): 20S proteasome subunit alpha 3 [K02728; EC 3.4.25.1]
* I203_101042 (30162492): 20S proteasome subunit alpha 5 [K02729; EC 3.4.25.1]
* I203_108449 (30165157): 20S proteasome subunit alpha 1 [K02730; EC 3.4.25.1]
* I203_102377 (30166311): 20S proteasome subunit alpha 4 [K02731; EC 3.4.25.1]
* I203_100190 (30165751): 20S proteasome subunit beta 6 [K02732; EC 3.4.25.1]
* I203_106492 (30166825): 20S proteasome subunit beta 4 [K02734; EC 3.4.25.1]
* I203_103977 (30166095): 20S proteasome subunit beta 3 [K02735; EC 3.4.25.1]
* I203_105826 (30161450): 20S proteasome subunit beta 7 [K02736; EC 3.4.25.1]
* I203_100044 (30167806): 20S proteasome subunit beta 5 [K02737; EC 3.4.25.1]
* I203_108215 (30164922): 20S proteasome subunit beta 1 [K02738; EC 3.4.25.1]
* I203_106530 (30166787): 20S proteasome subunit beta 2 [K02739; EC 3.4.25.1]
* I203_107293 (30161851): 26S proteasome regulatory subunit N1 [K03028]
* I203_105526 (30161149): 26S proteasome regulatory subunit N10 [K03029]
* I203_104146 (30160720): 26S proteasome regulatory subunit N11 [K03030]
* I203_108120 (30164827): 26S proteasome regulatory subunit N12 [K03031]
* I203_100432 (30165511): 26S proteasome regulatory subunit N2 [K03032]
* I203_104323 (30160543): 26S proteasome regulatory subunit N3 [K03033]
* I203_102162 (30163172): 26S proteasome regulatory subunit N5 [K03035]
* I203_107546 (30162110): 26S proteasome regulatory subunit N6 [K03036]
* I203_106016 (30164307): 26S proteasome regulatory subunit N7 [K03037]
* I203_103658 (30164060): 26S proteasome regulatory subunit N8 [K03038]
* I203_108415 (30165123): 26S proteasome regulatory subunit N9 [K03039]
* I203_102731 (30163519): 26S proteasome regulatory subunit T1 [K03061]
* I203_104467 (30160402): 26S proteasome regulatory subunit T2 [K03062]
* I203_108349 (30165055): 26S proteasome regulatory subunit T3 [K03063]
* I203_106904 (30168199): 26S proteasome regulatory subunit T4 [K03064]
* I203_106655 (30166660): 26S proteasome regulatory subunit T5 [K03065]
* I203_107203 (30161764): 26S proteasome regulatory subunit T6 [K03066]
* I203_102752 (30163541): 26S proteasome regulatory subunit N13 [K06691]
* I203_104031 (30166147): 26S proteasome regulatory subunit N4 [K06693]
* I203_100109 (30167742): proteasome activator subunit 4 [K06699]
* I203_101712 (30167091): 26 proteasome complex subunit DSS1 [K10881]
* I203_101999 (30163008): proteasome maturation protein [K11599]
